Tetrahydrofolate biosynthesis in Gracilibacillus salitolerans

Class: Cofactor biosynthesis. Proteins placed by automatic annotation (unreviewed entries).

Sub-pathway: 2-amino-4-hydroxy-6-hydroxymethyl-7,8-dihydropteridine diphosphate from 7,8-dihydroneopterin triphosphate
Step 3 of 4: dihydroneopterin aldolase (EC 4.1.2.25). Genes: folB (GI584_00615, A0A5Q2TEY6)
  7,8-dihydroneopterin = 6-hydroxymethyl-7,8-dihydropterin + glycolaldehyde [RHEA:10540]
Step 4 of 4: 2-amino-4-hydroxy-6-hydroxymethyldihydropteridine diphosphokinase (EC 2.7.6.3). Genes: folK (GI584_00620, A0A5Q2TEX0)
  6-hydroxymethyl-7,8-dihydropterin + ATP = (7,8-dihydropterin-6-yl)methyl diphosphate + AMP + H(+) [RHEA:11412]

Sub-pathway: 7,8-dihydrofolate from 2-amino-4-hydroxy-6-hydroxymethyl-7,8-dihydropteridine diphosphate and 4-aminobenzoate
Step 1 of 2: dihydropteroate synthase (EC 2.5.1.15). Genes: folP (GI584_00610, A0A5Q2TFG8)
  (7,8-dihydropterin-6-yl)methyl diphosphate + 4-aminobenzoate = 7,8-dihydropteroate + diphosphate [RHEA:19949]

Sub-pathway: 5,6,7,8-tetrahydrofolate from 7,8-dihydrofolate
Step 1 of 1: dihydrofolate reductase (EC 1.5.1.3). Genes: GI584_12130 (A0A5Q2TIM0)
  (6S)-5,6,7,8-tetrahydrofolate + NADP(+) = 7,8-dihydrofolate + NADPH + H(+) [RHEA:15009]
